A KEGG organism pathway
Organism: Rubrivivax benzoatilyticus (Prokaryotes > Bacteria > Betaproteobacteria > Rubrivivax)
Genes are placed on KEGG's reference pathway by orthology. The organism may not use every step.

[Reactions]
5-Oxopentanoate <=> Glutarate. 5-Oxopentanoate + NAD+ + H2O <=> Glutarate + NADH + H+ (R02401, EC 1.2.1.20). Catalysed by succinate-semialdehyde dehydrogenase / glutarate-semialdehyde dehydrogenase: RBXJA2T_18328.
Glutarate => Glutaryl-CoA. Glutarate + Succinyl-CoA <=> Glutaryl-CoA + Succinate (R13035, EC 2.8.3.-). Catalysed by glutaryl-CoA transferase: RBXJA2T_16217.
Glutaryl-CoA => Crotonoyl-CoA. Glutaryl-CoA + Electron-transferring flavoprotein <=> Crotonoyl-CoA + Reduced electron-transferring flavoprotein + CO2 (R02488, EC 1.3.8.6). Catalysed by glutaryl-CoA dehydrogenase: RBXJA2T_08325.
Crotonoyl-CoA => (S)-3-Hydroxybutanoyl-CoA. (S)-3-Hydroxybutanoyl-CoA <=> Crotonoyl-CoA + H2O (R03026, EC 4.2.1.17). Catalysed by enoyl-CoA hydratase: RBXJA2T_06725.
Acetoacetyl-CoA => Acetyl-CoA. 2 Acetyl-CoA <=> CoA + Acetoacetyl-CoA (R00238, EC 2.3.1.9). Catalysed by acetyl-CoA C-acetyltransferase: RBXJA2T_02991, RBXJA2T_08245, RBXJA2T_08415.
L-Lysine <=> D-Lysine (R00460, EC 5.1.1.10). Catalysed by amino-acid racemase: RBXJA2T_03546.
[Dihydrolipoyllysine-residue succinyltransferase] S-glutaryldihydrolipoyllysine => Glutaryl-CoA. Glutaryl-CoA + Enzyme N6-(dihydrolipoyl)lysine <=> CoA + [Dihydrolipoyllysine-residue succinyltransferase] S-glutaryldihydrolipoyllysine (R02571, EC 2.3.1.61). Catalysed by 2-oxoglutarate dehydrogenase E2 component (dihydrolipoamide succinyltransferase): RBXJA2T_08003.
Enzyme N6-(dihydrolipoyl)lysine => Enzyme N6-(lipoyl)lysine. Enzyme N6-(dihydrolipoyl)lysine + NAD+ <=> Enzyme N6-(lipoyl)lysine + NADH + H+ (R07618, EC 1.8.1.4). Catalysed by dihydrolipoyl dehydrogenase: RBXJA2T_08013, RBXJA2T_08200.
D-Lysine <=> 6-Amino-2-oxohexanoate. D-Lysine + 2-Oxo acid <=> 6-Amino-2-oxohexanoate + D-Amino acid (R02851, EC 2.6.1.21). Catalysed by D-alanine transaminase: RBXJA2T_16242.

Name of this pathway: Lysine degradation - Rubrivivax benzoatilyticus
KEGG pathway rbn00310
Class: Metabolism > Amino acid metabolism
